L-valine degradation in Psychrobacter cryohalolentis K5

Class: Amino-acid degradation. Proteins placed by automatic annotation (unreviewed entries).

Member: 3-hydroxyisobutyrate dehydrogenase (EC 1.1.1.31). Genes: Pcryo_1513 (Q1QAL1)
  3-hydroxy-2-methylpropanoate + NAD(+) = 2-methyl-3-oxopropanoate + NADH + H(+) [RHEA:17681]
